One subsystem of EMBL GEMs Erythrobacter marinus KCTC 23554, a genome-scale metabolic model of Erythrobacter marinus KCTC 23554: 6 reactions and 2 genes.
The model file names no subsystems; reactions are grouped by the subsystem or pathway that their identifiers have in BiGG, VMH, KEGG or MetaCyc, so a group may be only a fragment of its pathway.

reaction | equation | compartment | EC | gene rule | PMID
Alpha-glucuronidase, de-branching xylan | H2O + Xylan (4 backbone units, 1 glcur side chain) <=> D-Glucuronate + Xylotetraose | cytosol | - | - | -
Exo-xylosidase | 3 H2O + Xylotetraose <=> 4 D-Xylose | cytosol | - | WP_047094225.1 | -
Exo-xylosidase | 2 H2O + Xylotriose <=> 3 D-Xylose | cytosol | - | WP_047094225.1 | -
Exo-xylosidase | H2O + Xylobiose <=> 2 D-Xylose | cytosol | - | WP_047094225.1 | -
Xylanase (endo-acting) (extracellular) | H2O + Xylan (12 backbone units, 3 glcur side chain) => Xylan (4 backbone units, 1 glcur side chain) + Xylan (8 backbone units, 2 glcur side chain) | extracellular space | - | WP_047094226.1 | -
Xylanase (endo-acting) (extracellular) | H2O + Xylan (8 backbone units, 2 glcur side chain) => 2 Xylan (4 backbone units, 1 glcur side chain) | extracellular space | - | WP_047094226.1 | -

Genes: WP_047094226.1, WP_047094225.1

Subsystem: Xylan Metabolism